EMBL GEMs Spirochaeta lutea JC230: Inorganic Ion Transport and Metabolism
Organism: Spirochaeta lutea JC230
27 reactions and 19 genes.
The model file names no subsystems; reactions are grouped by the subsystem or pathway that their identifiers have in BiGG, VMH, KEGG or MetaCyc, so a group may be only a fragment of its pathway.

- Calcium [cytosol] + Sodium [periplasm] <-> Sodium [cytosol] + Calcium [periplasm]. Calcium / sodium antiporter (1:1), encoded by WP_037549395.1 or WP_081941745.1.
- H+ [cytosol] + 2 Chloride [periplasm] -> 2 Chloride [cytosol] + H+ [periplasm]. Chloride transport out via proton antiport (2:1) (periplasm), no gene assigned.
- ATP [cytosol] + H2O [cytosol] + Fe2+ [periplasm] -> ADP [cytosol] + Fe2+ [cytosol] + H+ [cytosol] + Phosphate [cytosol]. Iron (II) transport via ABC system (periplasm), encoded by WP_052078445.1 or WP_052078614.1 or WP_052078798.1.
- Fe2+ [periplasm] -> Fe2+ [cytosol]. Iron (+2) transport in via permease (no H+), encoded by WP_037548438.1.
- ATP [cytosol] + H2O [cytosol] + Fe3+ [periplasm] -> ADP [cytosol] + Fe3+ [cytosol] + H+ [cytosol] + Phosphate [cytosol]. Iron (III) transport via ABC system (periplasm to cytoplasm) (EC 3.6.3.30), encoded by WP_052078490.1 and WP_052078491.1 and WP_052078492.1.
- ATP [cytosol] + H2O [cytosol] + Fe-enterobactin [periplasm] -> ADP [cytosol] + Fe-enterobactin [cytosol] + H+ [cytosol] + Phosphate [cytosol]. Fe-enterobactin transport via ABC system (periplasm) (EC 3.6.3.34), no gene assigned.
- 2 Fe-enterobactin + Reduced FMN -> 2 Enterochelin + 2 Fe2+ + FMN + 2 H+ in the cytosol. Fe-enterobactin reduction (Fe(III)-unloading), no gene assigned.
- Enterochelin [periplasm] + H+ [periplasm] -> H+ [cytosol] + Enterochelin [extracellular space]. Enterochelin transport (secretion periplasm), no gene assigned.
- H+ [periplasm] + Potassium [periplasm] -> H+ [cytosol] + Potassium [cytosol]. Potassium transport in via proton symport (periplasm), encoded by WP_037544919.1 or (WP_037544919.1 and WP_037544926.1).
- ATP [cytosol] + H2O [cytosol] + Magnesium [periplasm] -> ADP [cytosol] + H+ [cytosol] + Magnesium [cytosol] + Phosphate [cytosol]. Magnesium (Mg+2) ABC transporter (ubtake, periplasm) (EC 3.6.3.2), encoded by WP_037550258.1 or WP_052078952.1.
- Mn2+ [periplasm] -> Mn2+ [cytosol]. Manganese transport in via permease (no H+), encoded by WP_037548438.1.
- Nitrous oxide [periplasm] <-> Nitrous oxide [cytosol]. Nitrious oxide transport (diffusion), spontaneous (no gene).
- Sodium [cytosol] + H+ [periplasm] -> H+ [cytosol] + Sodium [periplasm]. Sodium transport out via proton antiport (cytoplasm to periplasm), encoded by WP_037548708.1 or WP_052078640.1 or WP_081942231.1.
- Ammonium [periplasm] <-> Ammonium [cytosol]. Ammonia reversible transport (periplasm), spontaneous (no gene).
- ATP [cytosol] + H2O [cytosol] + Nickel [cytosol] -> ADP [cytosol] + H+ [cytosol] + Phosphate [cytosol] + Nickel [periplasm]. Nickle (Ni+2) ABC transporter (periplasm) (EC 3.6.3.24), encoded by WP_081941797.1.
- ATP [cytosol] + H2O [cytosol] + Salmochelin-S4-Fe-III [periplasm] -> ADP [cytosol] + H+ [cytosol] + Phosphate [cytosol] + Salmochelin-S4-Fe-III [cytosol]. Salmochelin S4 Fe III transport via ABC system periplasm, no gene assigned.
- Reduced FMN + 2 Salmochelin-S4-Fe-III -> 2 Fe2+ + FMN + 2 H+ + 2 Salmochelin-S4 in the cytosol. Salmochelin S4 Fe III reduction Fe III unloading, no gene assigned.
- H+ [periplasm] + Salmochelin-S4 [periplasm] -> H+ [cytosol] + Salmochelin-S4 [extracellular space]. Salmochelin S4 transport secretion periplasm, no gene assigned.
- H+ [periplasm] + Sulfate [periplasm] -> H+ [cytosol] + Sulfate [cytosol]. Sulfate transport in via proton symport (periplasm to cytoplasm), no gene assigned.
- ATP [cytosol] + Cadmium [cytosol] + H2O [cytosol] -> ADP [cytosol] + H+ [cytosol] + Phosphate [cytosol] + Cadmium [periplasm]. Cadmium (Cd+2) ABC transporter (periplasm) (EC 3.6.3.46), encoded by WP_081941797.1.
- Cadmium [periplasm] -> Cadmium [cytosol]. Cadmium (+2) transport in via permease (no H+), encoded by WP_037548438.1.
- ATP [cytosol] + Co2+ [cytosol] + H2O [cytosol] -> ADP [cytosol] + H+ [cytosol] + Phosphate [cytosol] + Co2+ [periplasm]. Cobalt (Co+2) ABC transporter (periplasm), encoded by WP_081941797.1.
- Co2+ [periplasm] -> Co2+ [cytosol]. Cobalt transport in via permease (no H+), encoded by WP_037548438.1.
- ATP [cytosol] + Cu2+ [cytosol] + H2O [cytosol] -> ADP [cytosol] + H+ [cytosol] + Phosphate [cytosol] + Cu2+ [periplasm]. Copper (Cu+2) ABC transporter (periplasm) (EC 3.6.3.4), encoded by WP_037548101.1 or WP_081941797.1.
- Cu2+ [periplasm] -> Cu2+ [cytosol]. Copper transport in via permease (no H+), encoded by WP_037548438.1.
- ATP [cytosol] + H2O [cytosol] + Zinc [cytosol] -> ADP [cytosol] + H+ [cytosol] + Phosphate [cytosol] + Zinc [periplasm]. Zinc (Zn+2) ABC transporter, efflux (periplasm) (EC 3.6.3.5), encoded by WP_037548223.1 or WP_081941797.1.
- Zinc [periplasm] -> Zinc [cytosol]. Zinc transport in via permease (no H+), encoded by WP_037548438.1.

Genes: WP_037549395.1, WP_081941745.1, WP_081941797.1, WP_037548438.1, WP_037548101.1, WP_052078445.1, WP_052078614.1, WP_052078798.1, WP_052078490.1, WP_052078491.1, WP_052078492.1, WP_037544919.1, WP_037544926.1, WP_037550258.1, WP_052078952.1, WP_037548708.1, WP_052078640.1, WP_081942231.1, WP_037548223.1